Cmtm5
Organism: Rattus norvegicus (translated from human by orthology)
Evidence: text mining, prediction, high-throughput screens or automatic expansion of pathway diagrams; not curated as such by hand
Identifier: D3ZQ46

Text-mined or predicted regulation:
Transcription factors without a cited paper, each regulates transcription of Cmtm5: A0A8I5ZMQ8, Tfap2c [PAZAR, DoRothEA confidence D]